Sphingolipid metabolism - Pseudarthrobacter quantipunctorum
KEGG pathway pqa00600
Organism: Pseudarthrobacter quantipunctorum (Prokaryotes > Bacteria > Actinomycetota > Pseudarthrobacter)
Projected from a reference pathway through KEGG orthologs, so not all of it need apply to this organism.
Only part of this genome's gene assignments is listed here.
Class: Metabolism > Lipid metabolism

Reactions
* Lactosylceramide => Glucosylceramide. Lactosylceramide + H2O <=> Glucosylceramide + D-Galactose (R03355, EC 3.2.1.23). Catalysed by beta-galactosidase: WHH00_19585.
